Cytoskeleton organisation > microtubular network > microtubule Tubulin heterodimer formation > Augmin gamma-Tubulin Ring Complex recruiting complex > component AUG4
Manihot esculenta, MapMan bin assignment (MapMan store resource 540)

Identifier: 20.1.2.2.4
Parent bin: Cytoskeleton organisation > microtubular network > microtubule Tubulin heterodimer formation > Augmin gamma-Tubulin Ring Complex recruiting complex

Genes assigned to this bin (1):
- LOC110600756 (AUGMIN subunit 4)
